Peptidoglycan recycling in Legionella steelei

Class: Cell wall biogenesis. Proteins placed by automatic annotation (unreviewed entries).

Member: anhydro-N-acetylmuramic acid kinase (EC 2.7.1.170). Genes: anmK (Lste_1228, A0A0W0ZGT4)
  1,6-anhydro-N-acetyl-beta-muramate + ATP + H2O = N-acetyl-D-muramate 6-phosphate + ADP + H(+) [RHEA:24952]
Member: UDP-N-acetylmuramate L-alanyl-gamma-D-glutamyl-meso-2,6-diaminoheptanedioate ligase (EC 6.3.2.45). Genes: mpl (Lste_3653, A0A0W0ZEJ2)
  UDP-N-acetyl-alpha-D-muramate + L-alanyl-gamma-D-glutamyl-meso-2,6-diaminopimelate + ATP = UDP-N-acetyl-alpha-D-muramoyl-L-alanyl-gamma-D-glutamyl-meso-2,6-diaminopimelate + ADP + phosphate + H(+) [RHEA:29563]
Other members. Genes: nagZ (Lste_1700, A0A0W0ZI96)
